EMBL GEMs Paraburkholderia sartisoli LMG 24000, a genome-scale metabolic model of Paraburkholderia sartisoli LMG 24000: subsystems with one or two reactions
The model file names no subsystems; reactions are grouped by the subsystem or pathway that their identifiers have in BiGG, VMH, KEGG or MetaCyc, so a group may be only a fragment of its pathway.

Benzoate degradation
- CoA + 3-Oxoadipyl-CoA -> Acetyl-CoA + Succinyl-CoA in the cytosol. 3-oxoadipyl-CoA thiolase (EC 2.3.1.174), encoded by WP_090533174.1 or WP_090534518.1 or WP_090537429.1.

Urea cycle and metabolism of amino groups
- 4-Aminobutanal + H2O + NADP+ -> 4-Aminobutanoate + 2 H+ + NADPH in the cytosol. 4-Aminobutyraldehyde:NAD+ oxidoreductase (EC 1.2.1.3), encoded by WP_090534949.1.

Propanoate metabolism
- ATP + CoA + Propionate (n-C3:0) -> AMP + Propanoyl-CoA + Diphosphate in the cytosol. Acetyl-CoA synthase (propionate) (EC 6.2.1.17), encoded by WP_090534206.1.
- CoA + NAD+ + (S)-Methylmalonate semialdehyde -> CO2 + NADH + Propanoyl-CoA in the cytosol. (S)-Methylmalonate semialdehyde:NAD+ oxidoreductase (CoA-propanoylating) (EC 1.2.1.27), encoded by WP_090534203.1 or WP_090535070.1.

Pyruvate Met
- Acetyl phosphate + H2O -> Acetate + H+ + Phosphate in the cytosol. Acylphosphatase (2) (EC 3.6.1.7), encoded by WP_090535487.1.

Purine synthesis
- Adenosine + GTP -> AMP + GDP + H+ in the cytosol. Adenosine kinase, encoded by WP_090538121.1.
- Adenosine + DGTP -> AMP + DGDP + H+ in the cytosol. Adenosine kinase, encoded by WP_090538121.1.

Thiamine metabolism
- 5-amino-1-(5-phospho-D-ribosyl)imidazole + 2 H+ -> 4-Amino-5-hydroxymethyl-2-methylpyrimidine + Glycolaldehyde + Phosphate in the cytosol. 4 amino 5 hydroxymethyl 2 methylpyrimidine synthetase, no gene assigned.

Purine metabolism (De novo)
- 5-amino-1-(5-phospho-D-ribosyl)imidazole + ATP + CO2 + H2O -> 5-amino-1-(5-phospho-D-ribosyl)imidazole-4-carboxylate + ADP + 2 H+ + Phosphate in the cytosol. Phosphoribosylaminoimidazole carboxylase  ATP dependent, encoded by WP_090528160.1 and WP_090528164.1.

TCA cycle
- NAD+ + Dihydrolipoamide -> H+ + NADH + Lipoamide in the cytosol. Pyruvate dehydrogenase (dihydrolipoamide dehydrogenase) reversible (EC 1.8.1.4), encoded by WP_090530133.1 or WP_090533506.1 or WP_090534961.1.
- 2-Oxoglutarate + H+ + Lipoamide <-> CO2 + S Succinyldihydrolipoamide in the cytosol. Oxoglutarate dehydrogenase (lipoamide) (EC 1.2.4.2), encoded by WP_090533510.1.

Alanine, aspartate and glutamate metabolism
- L-Aspartate + H+ -> L-Alanine + CO2 in the cytosol. Aspartate 4-decarboxylase (EC 4.1.1.12), encoded by WP_090538263.1.
- Pyruvate + L-Serine <-> L-Alanine + Hydroxypyruvate in the cytosol. Serine-pyruvate aminotransferase (EC 2.6.1.51), encoded by WP_090529577.1 or WP_090532278.1.

Alternate Carbon and Nitrogen source, Amines and Polyamines Metabolism
- Betaine aldehyde + H2O + NADP+ -> Glycine betaine + 2 H+ + NADPH in the cytosol. Betaine-aldehyde dehydrogenase (EC 1.2.1.8), encoded by WP_090535833.1 or WP_090536525.1.
- H2O + Choline sulfate -> Choline + H+ + Sulfate in the cytosol. CHOLINE-SULFATASE-RXN (EC 3.1.6.6), encoded by WP_090535841.1.

Starch and sucrose metabolism
- H2O + Cellobiose -> 2 D-Glucose in the cytosol. Beta-glucosidase (EC 3.2.1.74), encoded by WP_090535598.1 or WP_090536371.1.

Other function
- Choline + FAD -> Betaine aldehyde + FADH2 in the cytosol. Choline dehydrogenase  FAD dependent (EC 1.1.99.1), encoded by WP_090529418.1.

Transport, ABC system
- ATP [cytosol] + H2O [cytosol] + Choline sulfate [periplasm] -> ADP [cytosol] + H+ [cytosol] + Phosphate [cytosol] + Choline sulfate [cytosol]. Choline sulfate ABC transporter, encoded by (WP_090533959.1 and WP_090533961.1 and WP_090533963.1) or (WP_090533959.1 and WP_090533963.1 and WP_090533965.1).
- ATP [cytosol] + H2O [cytosol] + Urea [periplasm] -> ADP [cytosol] + H+ [cytosol] + Phosphate [cytosol] + Urea [cytosol]. Urea transport via ABC system (periplasm), encoded by WP_090531750.1 and WP_090531754.1 and WP_090531756.1 and WP_090531760.1 and WP_090535564.1.

Pyrimidine metabolism
- CTP + H+ + H2O -> Ammonium + UTP in the cytosol. DCTP deaminase (EC 3.5.4.13), encoded by WP_090531638.1.

Secondary transporters
- 2-Dehydro-3-deoxy-D-gluconate [extracellular space] + H+ [extracellular space] <-> 2-Dehydro-3-deoxy-D-gluconate [cytosol] + H+ [cytosol]. 2-dehydro-3-deoxy-D-gluconate transport via proton symport, reversible, encoded by WP_090536865.1.
- H+ [extracellular space] + D-Sorbitol [extracellular space] -> H+ [cytosol] + D-Sorbitol [cytosol]. D sorbitol transport in via proton symport, no gene assigned.

Folate biosynthesis
- Dihydroneopterin -> Glycolaldehyde + 2 Amino 4 hydroxy 6 hydroxymethyl 7 8 dihydropteridine in the cytosol. Dihydroneopterin aldolase, no gene assigned.
- 4-Aminobenzoate + 2 Amino 4 hydroxy 6 hydroxymethyl 7 8 dihydropteridine -> Dihydropteroate + H2O in the cytosol. Dihydropteroate synthase, encoded by WP_090531090.1.

Phenylacetyl-CoA pathway
- CoA + 2 H2O + 1,2-Dihydroxy-1,2-dihydrophenylacetyl-CoA -> (3S)-3-Hydroxyadipyl-CoA + Acetyl-CoA + H+ + H2 in the cytosol. 1,2-Dihydroxy-1,2-dihydrophenylacetyl-CoA Hydratase/Isomerase/Ketothiolase complex, encoded by (WP_090534518.1 and WP_090535435.1 and WP_090537427.1) or (WP_090535435.1 and WP_090537427.1 and WP_090537429.1).

Riboflavin metabolism
- GTP + 3 H2O -> Formate + 2 H+ + Diphosphate + 2 5 Diamino 6 hydroxy 4 5 phosphoribosylamino pyrimidine in the cytosol. GTP cyclohydrolase II, encoded by WP_090528542.1 or WP_090537094.1.
- H+ + H2O + 2 5 Diamino 6 hydroxy 4 5 phosphoribosylamino pyrimidine -> 5-Amino-6-(5'-phosphoribosylamino)uracil + Ammonium in the cytosol. Diaminohydroxyphosphoribosylaminopyrimidine deaminase, encoded by WP_090528672.1.

Nucleotides and nucleic acids
- ATP + Deoxyinosine -> ADP + DIMP in the cytosol. Deoxyinosine kinase, encoded by WP_090532503.1.
- 2 H2O + O2 + Urate -> Allantoin + CO2 + Hydrogen peroxide in the cytosol. Uricase (EC 1.7.3.3), encoded by WP_090537480.1 or WP_090537486.1.

Methane metabolism
- Formate + NAD+ -> CO2 + NADH in the cytosol. Formate dehydrogenase (EC 1.2.1.2), encoded by (WP_090527922.1 and WP_090535414.1) or (WP_090527922.1 and WP_090538023.1) or (WP_090528932.1 and WP_090528935.1 and WP_090528938.1 and WP_090528940.1).

Energy Metabolism
- 2 Fe3+ [extracellular space] + Ubiquinol [cytosol] -> 2 Fe2+ [extracellular space] + 2 H+ [extracellular space] + Ubiquinone [cytosol]. Quinon:iron(III) oxidoreductase, no gene assigned.
- 3 H+ [cytosol] + NADH [cytosol] + Ubiquinone [cytosol] -> NAD+ [cytosol] + 2 H+ [extracellular space] + Ubiquinol [cytosol]. NADH dehydrogenase, encoded by WP_090531352.1.

Membrane bioenergetics
- FMN + H+ + NADPH -> NADP+ + Flavin mononucleotide reduced in the cytosol. FMN reductase  NADPH dependent, no gene assigned.

One carbon pool by folate
- 5,6,7,8-Tetrahydrofolate + S Aminomethyldihydrolipoylprotein -> 5,10-Methylenetetrahydrofolate + Ammonium + Dihydrolipolprotein in the cytosol. Glycine cleavage complex (EC 2.1.2.10), encoded by WP_090537002.1.

Membrane Metabolism
- 5 L Glutamyl L alanine -> L-Alanine + 5-Oxoproline in the cytosol. GGLUCT2, no gene assigned.

Glucan Metabolism
- 3 H2O + Beta-1,3/1,4-glucan (Barley, n=4, Glc beta1->3,4 Glc) -> 4 D-Glucose in the cytosol. Glucan hydrolysis by beta-1,4- and beta-1,3 glucosidase, encoded by WP_090535598.1 or WP_090536371.1.
- 5 H2O + Beta-1,3/1,4-glucan (Barley, n=6, Glc beta1->3,4 Glc) -> 6 D-Glucose in the cytosol. Glucan hydrolysis by beta-1,4- and beta-1,3 glucosidase, encoded by WP_090535598.1 or WP_090536371.1.

Calvin cycle/Pentose phosphate pathway
- (R)-S-Lactoylglutathione <-> Reduced glutathione + Methylglyoxal in the cytosol. Glyoxalase I; Ni-dependent (EC 4.4.1.5), encoded by WP_090527973.1.
- ATP + D-Ribulose 5-phosphate -> ADP + H+ + D-Ribulose 1,5-bisphosphate in the cytosol. Phosphoribulokinase (EC 2.7.1.19), no gene assigned.

Glutathione metabolism
- 2 Reduced glutathione + Hydrogen peroxide -> Oxidized glutathione + 2 H2O in the cytosol. Glutathione peridoxase (EC 1.11.1.9), encoded by WP_090530617.1.
- ATP + 2 H2O + 5-Oxoproline -> ADP + L-Glutamate + H+ + Phosphate in the cytosol. 5-Oxoproline amidohydrolase (ATP-hydrolysing) (ir) (EC 3.5.2.9), encoded by WP_090535611.1 or WP_090535694.1.

Terpenoid backbone biosynthesis
- Hydroxymethylglutaryl CoA -> Acetoacetate + Acetyl-CoA in the cytosol. Hydroxymethylglutaryl-CoA lyase (EC 4.1.3.4), encoded by WP_090527396.1 or WP_090534063.1.

Laminarine Metabolism
- H2O + Laminaribiose -> 2 D-Glucose in the cytosol. Laminaribiase, encoded by WP_090535598.1 or WP_090536371.1.

Polyprenyl Metabolism
- 2-C-methyl-D-erythritol 2,4-cyclodiphosphate + H+ -> 1-hydroxy-2-methyl-2-(E)-butenyl 4-diphosphate + H2O in the cytosol. 2C-methyl-D-erythritol 2,4 cyclodiphosphate dehydratase, encoded by WP_090530443.1.

Photosynthesis
- H+ + NADPH + 0.5 O2 -> H2O + NADP+ in the cytosol. Mehler reaction (EC 1.6.3.2), encoded by WP_090533394.1.

1 2 Propanediol Catabolism
- CoA + NAD+ + Propanal <-> H+ + NADH + Propanoyl-CoA in the cytosol. Methylmalonate-semialdehyde dehydrogenase (propanol) (EC 1.2.1.87), encoded by WP_090535070.1.

Inositol Metabolism
- CoA + Malonate semialdehyde + NAD+ -> Acetyl-CoA + CO2 + NADH in the cytosol. Methylmalonate-semialdehyde dehydrogenase (malonic semialdehyde) (EC 1.2.1.27), encoded by WP_090535070.1.

Channel-type facilitator
- Nitrite [cytosol] -> Nitrite [extracellular space]. Nitrite transport, extracellular, encoded by WP_090533788.1.

Other
- H+ + Ammonia <-> Ammonium in the cytosol. Ammomnium proton dissociation, spontaneous (no gene).

Biomass and maintenance functions
- ATP + H2O -> ADP + H+ + Phosphate in the cytosol. Nucleoside-triphosphatase (ATP) (EC 3.6.4.9), encoded by WP_090529057.1 or WP_090529323.1 or WP_090530343.1.
- ATP + H2O -> ADP + H+ + Phosphate in the cytosol. ATP maintenance requirement (EC 3.6.1.15, 3.6.1.3, 3.6.1.5), spontaneous (no gene).

ORN transport
- ATP [cytosol] + H2O [cytosol] + Ornithine [extracellular space] -> ADP [cytosol] + H+ [cytosol] + Ornithine [cytosol] + Phosphate [cytosol]. Ornithine transport via ABC system (EC 3.6.3.21), encoded by WP_090531598.1 and WP_090531600.1 and WP_090533901.1 and WP_090534528.1.

Amino Acid Metabolism
- N2-Acetyl-L-ornithine + L-Glutamate <-> N-Acetyl-L-glutamate + Ornithine in the cytosol. Ornithine transacetylase (EC 2.3.1.35), encoded by WP_090538021.1 or WP_090538068.1.

Photorespiration/Glyoxylate Degredation
- H+ + Oxalate -> CO2 + Formate in the cytosol. Oxalate decarboxylase (EC 4.1.1.2), encoded by WP_090532087.1.

Gluconeogenesis
- H+ + Pyruvate + Lipoamide -> CO2 + S-Acetyldihydrolipoamide in the cytosol. Pyruvate dehydrogenase (lipoamide) (EC 1.2.4.1), encoded by WP_090528558.1 or WP_090530297.1.
- CoA + S-Acetyldihydrolipoamide <-> Acetyl-CoA + Dihydrolipoamide in the cytosol. Pyruvate dehydrogenase (dihydrolipoamide) reversible (EC 2.3.1.12), encoded by WP_090530300.1.

Phenylalanine metabolism
- H2 + O2 + Phenylacetyl-CoA -> 1,2-Dihydroxy-1,2-dihydrophenylacetyl-CoA in the cytosol. Phenylacetyl-CoA oxygenase/reductase, encoded by (WP_090535270.1 and WP_090535271.1 and WP_090535272.1 and WP_090535273.1 and WP_090535274.1) or (WP_090535271.1 and WP_090535272.1 and WP_090535273.1 and WP_090535274.1 and WP_090536815.1).

Fatty Acid Metabolism
- H2O + Phosphatidyl 1D myo inositol -> 1,2-Diacyl-sn-glycerol (dihexadecanoyl, n-C16:0) + H+ + 1D-myo-Inositol 1-phosphate in the cytosol. PLCD, encoded by WP_090529658.1.

Respiration
- ATP + Diphosphate -> ADP + Inorganic triphosphate in the cytosol. Polyphosphate kinase, encoded by WP_090529349.1 or WP_090534839.1.
- ATP + Phosphate -> ADP + Diphosphate in the cytosol. Polyphosphate kinase, encoded by WP_090534839.1.

Vitamin B6 metabolism
- O2 + Pyridoxine -> Hydrogen peroxide + Pyridoxal in the cytosol. Pyridoxine oxidase (EC 1.4.3.5), encoded by WP_090528257.1 or WP_090533081.1.

Pyridoxine Metabolism
- 2 Hydrogen peroxide + Pyridoxamine -> 2 H2O + Ammonium + 0.5 O2 + Pyridoxal in the cytosol. Pyridoxal oxidase (EC 1.4.3.5), encoded by WP_090528257.1.

Raffinose Metabolism
- H2O + Raffinose -> D-Fructose + Melibiose in the cytosol. Raffinose hydrolyzing enzyme (EC 3.2.1.26), no gene assigned.

Alternate Carbon source
- H2O + Raffinose -> D-Fructose + Melibiose in the periplasm. Raffinose hydrolase (EC 3.2.1.26), no gene assigned.

Carbon fixation
- O2 + D-Ribulose 1,5-bisphosphate -> 2-Phosphoglycolate + 3-Phospho-D-glycerate + 2 H+ in the cytosol. Ribulose-bisphosphate carboxylase (EC 4.1.1.39), encoded by WP_090529864.1 and WP_090529867.1.

Oxidoreduction of electron transfer metabolites
- H+ + NADPH + Succinyl-CoA <-> CoA + NADP+ + Succinic semialdehyde in the cytosol. Succinyl-coA reductase (NADPH) (EC 1.2.1.76), encoded by WP_090534506.1.

SUCC transport
- ATP [cytosol] + H2O [cytosol] + Succinate [extracellular space] -> ADP [cytosol] + H+ [cytosol] + Phosphate [cytosol] + Succinate [cytosol]. Succinate transport via ABC system, encoded by WP_090536178.1.

Lipopolysaccharide biosynthesis
- DTDP-L-rhamnose + NADP+ <-> DTDP-4-dehydro-6-deoxy-L-mannose + H+ + NADPH in the cytosol. DTDP-4-dehydrorhamnose reductase (EC 1.1.1.133), encoded by WP_090538344.1.

Cofactor and Prosthetic Group Metabolism
- Hydrogen peroxide + Reduced thioredoxin -> 2 H2O + Oxidized thioredoxin in the cytosol. Hydrogen peroxide reductase (thioredoxin) (EC 1.11.1.16), encoded by (WP_006048864.1 and WP_090533258.1) or (WP_090533258.1 and WP_090538138.1) or (WP_090533782.1 and WP_090538138.1).

Tryptophan metabolism
- 2-Oxoglutarate + L-Tryptophan <-> L-Glutamate + Indolepyruvate in the cytosol. Tryptophan transaminase (EC 2.6.1.27), encoded by WP_090528380.1 or WP_090531540.1 or WP_090532183.1 or WP_090535415.1 or WP_090536500.1 or WP_090537745.1.

UREA CYCLE
- 2 H+ + H2O + Urea -> CO2 + 2 Ammonium in the cytosol. Urease (EC 3.5.1.5), encoded by (WP_090531766.1 and WP_090531768.1 and WP_090531771.1) or (WP_090531762.1 and WP_090531766.1 and WP_090531768.1 and WP_090531771.1 and WP_090531773.1 and WP_090531775.1 and WP_090532811.1).